Pathway: Bacterial chemotaxis - Leisingera methylohalidivorans
KEGG pathway lmd02030
Organism: Leisingera methylohalidivorans (Prokaryotes > Bacteria > Alphaproteobacteria > Leisingera)
The steps and any description are KEGG's general ones. This genome's genes are matched to them by orthology.
Only part of this genome's gene assignments is listed here.
Class: Cellular Processes > Cell motility

Chemotaxis is the process by which cells sense chemical gradients in their environment and then move towards more favorable conditions. In chemotaxis, events at the receptors control autophosphorylation of the CheA histidine kinase, and the phosphohistidine is the substrate for the response regulator CheY, which catalyzes the transfer of the phosphoryl group to a conserved aspartate. The resulting CheY-P can interact with the switch mechanism in the motor. This interaction causes a change in behavior, such as in direction or speed of rotation of flagella.

[Interactions and regulation (reference wiring, genes placed by orthology)]
METH_23335 [cheA] activates METH_23330 [cheY]/METH_23350 [cheY] and METH_23315 [cheB] by phosphorylation.
METH_23315 [cheB] activates and inhibits METH_01210 [mcp] group (METH_01210 [mcp], METH_03900 [mcp], METH_14430 [mcp], METH_18330 [mcp], METH_22060 [mcp], METH_23320 [mcp]) by demethylation.
METH_01210 [mcp] group activates the complex of METH_23340 [cheW] + METH_23335 [cheA].
METH_23330 [cheY]/METH_23350 [cheY] acts indirectly on the complex of METH_20645 [fliN] + METH_07530 [fliM] + METH_08025 [fliG].
The complex of METH_20645 [fliN] + METH_07530 [fliM] + METH_08025 [fliG] acts indirectly on the complex of METH_20675 [motA] + METH_19635 [motB].
METH_23310 [cheD] activates METH_01210 [mcp] group.
METH_23345 [cheR] activates and inhibits METH_01210 [mcp] group by methylation.
METH_20645 [fliN] inhibits METH_23330 [cheY]/METH_23350 [cheY] by dephosphorylation.

[Genes]
METH_23345: chemotaxis protein [K00575; EC 2.1.1.80]
METH_08025: flagellar motor switch protein FliG [K02410]
METH_07530: hypothetical protein [K02416]
METH_20645: hypothetical protein [K02417]
METH_20675: flagellar motor protein MotA [K02556]
METH_19635: chemotaxis protein MotB [K02557]
METH_01210: methyl-accepting chemotaxis protein [K03406]
METH_03900: chemotaxis protein [K03406]
METH_14430: chemotaxis protein [K03406]
METH_18330: methyl-accepting chemotaxis protein [K03406]
METH_22060: chemotaxis protein [K03406]
METH_23320: methyl-accepting chemotaxis protein [K03406]
METH_23335: chemotaxis protein CheA [K03407; EC 2.7.13.3]
METH_23340: chemotaxis protein CheW [K03408]
METH_23310: chemotaxis protein CheD [K03411; EC 3.5.1.44]
METH_23315: chemotaxis protein [K03412; EC 3.1.1.61, 3.5.1.44]
METH_23330: chemotaxis protein CheY [K03413]
METH_23350: chemotaxis protein CheY [K03413]
